# Amino acid metabolism > degradation > lysine > bifunctional lysine ketoglutarate reductase and saccharopine dehydrogenase

Organism: Eucalyptus grandis
Source: MapMan bin assignment (PLAZA 5.0)

Genes assigned to this bin (1):
- LOC104437949 (alpha-aminoadipic semialdehyde synthase)

Identifier: 4.2.4.1
Parent bin: Amino acid metabolism > degradation > lysine
